LPS lipid A biosynthesis in Candidatus Tachikawaea gelatinosa

Class: Bacterial outer membrane biogenesis. Proteins placed by automatic annotation (unreviewed entries).

Member: glucosamine-1-phosphate N-acetyltransferase (EC 2.3.1.157); UDP-N-acetylglucosamine diphosphorylase (EC 2.7.7.23). Genes: glmU (TGUWTKB_0100, A0A090AIN1)
  alpha-D-glucosamine 1-phosphate + acetyl-CoA = N-acetyl-alpha-D-glucosamine 1-phosphate + CoA + H(+) [RHEA:13725]
  N-acetyl-alpha-D-glucosamine 1-phosphate + UTP + H(+) = UDP-N-acetyl-alpha-D-glucosamine + diphosphate [RHEA:13509]
